Clusters of the STRING functional association network
Organism: Microtetraspora glauca

Mixed, incl. Concanavalin A-like lectin/glucanases superfamily, and Transposition: GCA_001570385_05905; GCA_001570385_07150; GCA_001570385_07151; GCA_001570385_07152; GCA_001570385_07153; GCA_001570385_07154; GCA_001570385_07155
Mixed, incl. Formate metabolic process, and Purine nucleobase metabolic process: GCA_001570385_00359; GCA_001570385_00360; GCA_001570385_00361; GCA_001570385_01073; GCA_001570385_01074; GCA_001570385_01075; GCA_001570385_01076; GCA_001570385_01627; GCA_001570385_01628; GCA_001570385_01629; GCA_001570385_01630; GCA_001570385_01631; GCA_001570385_01632; GCA_001570385_01633; GCA_001570385_01634; GCA_001570385_02274; GCA_001570385_02275; GCA_001570385_02276; GCA_001570385_02864; GCA_001570385_02865; GCA_001570385_02867; GCA_001570385_03060; GCA_001570385_03061; GCA_001570385_03062; GCA_001570385_03068; GCA_001570385_03790; GCA_001570385_03947; GCA_001570385_03948; GCA_001570385_03949; GCA_001570385_03950; GCA_001570385_03951; GCA_001570385_03952; GCA_001570385_03954; GCA_001570385_03955; GCA_001570385_04011; GCA_001570385_04012; GCA_001570385_04013; GCA_001570385_04014; GCA_001570385_04183; GCA_001570385_04640; GCA_001570385_04750; GCA_001570385_05107; GCA_001570385_05108; GCA_001570385_05109; GCA_001570385_05110; GCA_001570385_05111; GCA_001570385_05112; GCA_001570385_05113; GCA_001570385_05114; GCA_001570385_05644; GCA_001570385_05666; GCA_001570385_05667; GCA_001570385_05668; GCA_001570385_05669; GCA_001570385_05670; GCA_001570385_06176; GCA_001570385_08302; GCA_001570385_08303; GCA_001570385_08304; GCA_001570385_08305
Mixed, incl. Purine nucleobase metabolic process, and [2Fe-2S] binding domain: GCA_001570385_00359; GCA_001570385_00360; GCA_001570385_00361; GCA_001570385_01073; GCA_001570385_01074; GCA_001570385_01075; GCA_001570385_01076; GCA_001570385_02274; GCA_001570385_02275; GCA_001570385_02276; GCA_001570385_02864; GCA_001570385_02865; GCA_001570385_02867; GCA_001570385_03060; GCA_001570385_03061; GCA_001570385_03062; GCA_001570385_03068; GCA_001570385_03790; GCA_001570385_03947; GCA_001570385_03948; GCA_001570385_03949; GCA_001570385_03950; GCA_001570385_03951; GCA_001570385_03952; GCA_001570385_03954; GCA_001570385_03955; GCA_001570385_04011; GCA_001570385_04012; GCA_001570385_04013; GCA_001570385_04014; GCA_001570385_04750; GCA_001570385_05107; GCA_001570385_05108; GCA_001570385_05109; GCA_001570385_05110; GCA_001570385_05111; GCA_001570385_05112; GCA_001570385_05113; GCA_001570385_05114
Mixed, incl. [2Fe-2S] binding domain, and CO dehydrogenase flavoprotein C-terminal domain: GCA_001570385_00359; GCA_001570385_00360; GCA_001570385_00361; GCA_001570385_01073; GCA_001570385_01074; GCA_001570385_01075; GCA_001570385_01076; GCA_001570385_02274; GCA_001570385_02275; GCA_001570385_02276; GCA_001570385_02864; GCA_001570385_02865; GCA_001570385_02867; GCA_001570385_03060; GCA_001570385_03061; GCA_001570385_03062; GCA_001570385_03068; GCA_001570385_03790; GCA_001570385_03947; GCA_001570385_03948; GCA_001570385_03949; GCA_001570385_03950; GCA_001570385_03951; GCA_001570385_03952; GCA_001570385_03954; GCA_001570385_03955; GCA_001570385_04011; GCA_001570385_04012; GCA_001570385_04013; GCA_001570385_04014; GCA_001570385_04750
Mixed, incl. [2Fe-2S] binding domain, and CO dehydrogenase flavoprotein C-terminal domain: GCA_001570385_00359; GCA_001570385_00360; GCA_001570385_00361; GCA_001570385_01073; GCA_001570385_01074; GCA_001570385_01075; GCA_001570385_01076; GCA_001570385_02274; GCA_001570385_02275; GCA_001570385_02276; GCA_001570385_02864; GCA_001570385_02865; GCA_001570385_02867; GCA_001570385_03060; GCA_001570385_03061; GCA_001570385_03062; GCA_001570385_03068; GCA_001570385_03790; GCA_001570385_03950; GCA_001570385_03951; GCA_001570385_03952; GCA_001570385_04011; GCA_001570385_04012; GCA_001570385_04013; GCA_001570385_04014
Mixed, incl. [2Fe-2S] binding domain, and CO dehydrogenase flavoprotein C-terminal domain: GCA_001570385_00359; GCA_001570385_00360; GCA_001570385_00361; GCA_001570385_02274; GCA_001570385_02275; GCA_001570385_02276; GCA_001570385_02864; GCA_001570385_02865; GCA_001570385_02867; GCA_001570385_03061; GCA_001570385_03790; GCA_001570385_03950; GCA_001570385_03951; GCA_001570385_03952; GCA_001570385_04013; GCA_001570385_04014
[2Fe-2S] binding domain, and Carbon-monoxide dehydrogenase (acceptor) activity: GCA_001570385_00359; GCA_001570385_00360; GCA_001570385_00361; GCA_001570385_02864; GCA_001570385_02865; GCA_001570385_02867; GCA_001570385_03061; GCA_001570385_03790; GCA_001570385_04013; GCA_001570385_04014
Mixed, incl. Purine nucleobase catabolic process, and [2Fe-2S] binding domain: GCA_001570385_00359; GCA_001570385_00360; GCA_001570385_00361; GCA_001570385_04013; GCA_001570385_04014
[2Fe-2S] binding domain, and CO dehydrogenase flavoprotein C-terminal domain: GCA_001570385_02274; GCA_001570385_02275; GCA_001570385_02276; GCA_001570385_03950; GCA_001570385_03951; GCA_001570385_03952
Mixed, incl. Carbon monoxide dehydrogenase subunit G (CoxG), and CO dehydrogenase flavoprotein C-terminal domain: GCA_001570385_03060; GCA_001570385_03062; GCA_001570385_03068; GCA_001570385_04011; GCA_001570385_04012
Allantoin metabolic process, and Microbody: GCA_001570385_03947; GCA_001570385_03948; GCA_001570385_03949; GCA_001570385_03954; GCA_001570385_03955
Mixed, incl. Adenine metabolic process, and Permease for cytosine/purines, uracil, thiamine, allantoin: GCA_001570385_05107; GCA_001570385_05108; GCA_001570385_05109; GCA_001570385_05110; GCA_001570385_05111; GCA_001570385_05112; GCA_001570385_05113; GCA_001570385_05114
Mixed, incl. Formate metabolic process, and Serine carboxypeptidase: GCA_001570385_01627; GCA_001570385_01628; GCA_001570385_01629; GCA_001570385_01630; GCA_001570385_01631; GCA_001570385_01632; GCA_001570385_01633; GCA_001570385_01634; GCA_001570385_04183; GCA_001570385_04640; GCA_001570385_05644; GCA_001570385_05666; GCA_001570385_05667; GCA_001570385_05668; GCA_001570385_05669; GCA_001570385_05670; GCA_001570385_06176; GCA_001570385_08302; GCA_001570385_08303; GCA_001570385_08304; GCA_001570385_08305
Mixed, incl. Histidine metabolism, and Peptidase family M20/M25/M40: GCA_001570385_01627; GCA_001570385_01628; GCA_001570385_01629; GCA_001570385_01630; GCA_001570385_01631; GCA_001570385_01632; GCA_001570385_01633; GCA_001570385_01634; GCA_001570385_04183; GCA_001570385_04640; GCA_001570385_05644; GCA_001570385_06176
Histidine metabolism: GCA_001570385_01627; GCA_001570385_01630; GCA_001570385_04183; GCA_001570385_04640; GCA_001570385_06176
Serine carboxypeptidase, and Imidazolonepropionase activity: GCA_001570385_05666; GCA_001570385_05667; GCA_001570385_05668; GCA_001570385_05669; GCA_001570385_05670
Mixed, incl. Bacterial microcompartment, and PucR C-terminal helix-turn-helix domain: GCA_001570385_00156; GCA_001570385_01652; GCA_001570385_01653; GCA_001570385_01720; GCA_001570385_01721; GCA_001570385_02069; GCA_001570385_03051; GCA_001570385_03052; GCA_001570385_03053; GCA_001570385_03056; GCA_001570385_03057; GCA_001570385_03092; GCA_001570385_03093; GCA_001570385_04106; GCA_001570385_04107; GCA_001570385_04108; GCA_001570385_04109; GCA_001570385_04110; GCA_001570385_04111; GCA_001570385_04112; GCA_001570385_04113; GCA_001570385_04114; GCA_001570385_04115; GCA_001570385_04452; GCA_001570385_04815; GCA_001570385_04886; GCA_001570385_04887; GCA_001570385_04888; GCA_001570385_05577; GCA_001570385_06200; GCA_001570385_06232; GCA_001570385_07237; GCA_001570385_07997; GCA_001570385_08000; GCA_001570385_08004; GCA_001570385_08005; GCA_001570385_08208
Bacterial microcompartment, and Carbonate dehydratase activity: GCA_001570385_01652; GCA_001570385_01653; GCA_001570385_01720; GCA_001570385_01721; GCA_001570385_04106; GCA_001570385_04107; GCA_001570385_04108; GCA_001570385_04109; GCA_001570385_04110; GCA_001570385_04111; GCA_001570385_04112; GCA_001570385_04113; GCA_001570385_04114; GCA_001570385_04115; GCA_001570385_04452; GCA_001570385_04886; GCA_001570385_04887; GCA_001570385_04888; GCA_001570385_05577; GCA_001570385_08208
Bacterial microcompartment, and Aminotransferase class-III: GCA_001570385_04106; GCA_001570385_04107; GCA_001570385_04108; GCA_001570385_04109; GCA_001570385_04110; GCA_001570385_04111; GCA_001570385_04112; GCA_001570385_04113; GCA_001570385_04114; GCA_001570385_04115; GCA_001570385_04886; GCA_001570385_04887; GCA_001570385_04888
Bacterial microcompartment: GCA_001570385_04106; GCA_001570385_04107; GCA_001570385_04110; GCA_001570385_04111; GCA_001570385_04113; GCA_001570385_04114
Carbonate dehydratase activity, and ATPase family associated with various cellular activities (AAA): GCA_001570385_01652; GCA_001570385_01653; GCA_001570385_04452; GCA_001570385_05577; GCA_001570385_08208
Mixed, incl. PucR C-terminal helix-turn-helix domain, and Bacterial regulatory protein, Fis family: GCA_001570385_00156; GCA_001570385_02069; GCA_001570385_03051; GCA_001570385_03052; GCA_001570385_03053; GCA_001570385_03056; GCA_001570385_03057; GCA_001570385_03092; GCA_001570385_03093; GCA_001570385_04815; GCA_001570385_06200; GCA_001570385_06232; GCA_001570385_07237; GCA_001570385_07997; GCA_001570385_08000; GCA_001570385_08004; GCA_001570385_08005
Bacterial regulatory protein, Fis family, and PucR C-terminal helix-turn-helix domain: GCA_001570385_00156; GCA_001570385_02069; GCA_001570385_04815; GCA_001570385_06200; GCA_001570385_06232; GCA_001570385_07237
Mixed, incl. Uracil catabolic process, and Amino acid kinase family: GCA_001570385_03051; GCA_001570385_03052; GCA_001570385_03053; GCA_001570385_03056; GCA_001570385_03057; GCA_001570385_03092; GCA_001570385_03093
Mixed, incl. Negative regulation of RNA biosynthetic process, and EutQ-like cupin domain: GCA_001570385_00223; GCA_001570385_00224; GCA_001570385_00225; GCA_001570385_00227; GCA_001570385_00228; GCA_001570385_00229; GCA_001570385_00230; GCA_001570385_01218; GCA_001570385_01230; GCA_001570385_01371; GCA_001570385_01372; GCA_001570385_01379; GCA_001570385_01380; GCA_001570385_02005; GCA_001570385_02379; GCA_001570385_02381; GCA_001570385_02394; GCA_001570385_02628; GCA_001570385_02629; GCA_001570385_02630; GCA_001570385_02686; GCA_001570385_03113; GCA_001570385_03458; GCA_001570385_04120; GCA_001570385_04538; GCA_001570385_04560; GCA_001570385_04773; GCA_001570385_04774; GCA_001570385_04775; GCA_001570385_04823; GCA_001570385_04824; GCA_001570385_04825; GCA_001570385_04826; GCA_001570385_04827; GCA_001570385_04828; GCA_001570385_05380; GCA_001570385_05629; GCA_001570385_05630; GCA_001570385_05631; GCA_001570385_05712; GCA_001570385_05751; GCA_001570385_06121; GCA_001570385_06122; GCA_001570385_06123; GCA_001570385_06124; GCA_001570385_06125; GCA_001570385_06126; GCA_001570385_06172; GCA_001570385_06310; GCA_001570385_06684; GCA_001570385_06713; GCA_001570385_07240; GCA_001570385_07241; GCA_001570385_07701; GCA_001570385_08306; GCA_001570385_08307; GCA_001570385_08308; GCA_001570385_08573
Negative regulation of RNA biosynthetic process, and WYL domain: GCA_001570385_00223; GCA_001570385_00224; GCA_001570385_00225; GCA_001570385_00227; GCA_001570385_00228; GCA_001570385_00229; GCA_001570385_00230; GCA_001570385_01218; GCA_001570385_01230; GCA_001570385_02005; GCA_001570385_02379; GCA_001570385_02381; GCA_001570385_02394; GCA_001570385_02686; GCA_001570385_03113; GCA_001570385_03458; GCA_001570385_04120; GCA_001570385_04538; GCA_001570385_04560; GCA_001570385_05380; GCA_001570385_05629; GCA_001570385_05630; GCA_001570385_05631; GCA_001570385_05712; GCA_001570385_05751; GCA_001570385_06310; GCA_001570385_06684; GCA_001570385_06713; GCA_001570385_07240; GCA_001570385_07241; GCA_001570385_07701; GCA_001570385_08306; GCA_001570385_08307; GCA_001570385_08308; GCA_001570385_08573
Negative regulation of RNA biosynthetic process, and Siderophore transport: GCA_001570385_01218; GCA_001570385_01230; GCA_001570385_02005; GCA_001570385_02379; GCA_001570385_02381; GCA_001570385_02394; GCA_001570385_02686; GCA_001570385_03113; GCA_001570385_03458; GCA_001570385_04538; GCA_001570385_04560; GCA_001570385_05380; GCA_001570385_05629; GCA_001570385_05630; GCA_001570385_05631; GCA_001570385_05712; GCA_001570385_05751; GCA_001570385_06684; GCA_001570385_06713; GCA_001570385_07240; GCA_001570385_07241; GCA_001570385_07701; GCA_001570385_08573
Negative regulation of RNA biosynthetic process: GCA_001570385_01218; GCA_001570385_01230; GCA_001570385_02005; GCA_001570385_02394; GCA_001570385_02686; GCA_001570385_03113; GCA_001570385_03458; GCA_001570385_04538; GCA_001570385_05380; GCA_001570385_05712; GCA_001570385_05751; GCA_001570385_06684; GCA_001570385_06713; GCA_001570385_07701; GCA_001570385_08573
Negative regulation of RNA biosynthetic process: GCA_001570385_02005; GCA_001570385_02686; GCA_001570385_03113; GCA_001570385_03458; GCA_001570385_04538; GCA_001570385_05751; GCA_001570385_06684; GCA_001570385_07701
Mixed, incl. Siderophore transport, and Interstrand cross-link repair: GCA_001570385_02379; GCA_001570385_02381; GCA_001570385_05629; GCA_001570385_05630; GCA_001570385_05631
